L-tryptophan biosynthesis in Buttiauxella agrestis ATCC 33320

Class: Amino-acid biosynthesis. Proteins placed by automatic annotation (unreviewed entries).

Sub-pathway: L-tryptophan from chorismate
Step 1 of 5: anthranilate synthase (EC 4.1.3.27). Genes: trpE (GBAG_2065, A0A085GDT4)
  chorismate + L-glutamine = anthranilate + pyruvate + L-glutamate + H(+) [RHEA:21732]
Step 2 of 5: anthranilate phosphoribosyltransferase (EC 2.4.2.18); anthranilate synthase (EC 4.1.3.27). Genes: trpD (GBAG_2066, A0A085GDT5)
  N-(5-phospho-beta-D-ribosyl)anthranilate + diphosphate = 5-phospho-alpha-D-ribose 1-diphosphate + anthranilate [RHEA:11768]
  chorismate + L-glutamine = anthranilate + pyruvate + L-glutamate + H(+) [RHEA:21732]
Step 4 of 5: indole-3-glycerol-phosphate synthase (EC 4.1.1.48); phosphoribosylanthranilate isomerase (EC 5.3.1.24). Genes: trpC (GBAG_2067, A0A085GDT6)
  1-(2-carboxyphenylamino)-1-deoxy-D-ribulose 5-phosphate + H(+) = (1S,2R)-1-C-(indol-3-yl)glycerol 3-phosphate + CO2 + H2O [RHEA:23476]
  N-(5-phospho-beta-D-ribosyl)anthranilate = 1-(2-carboxyphenylamino)-1-deoxy-D-ribulose 5-phosphate [RHEA:21540]
Step 5 of 5: tryptophan synthase (EC 4.2.1.20). Genes: trpB (GBAG_2068, A0A085GDT7), trpA (GBAG_2069, A0A085GDT8)
  (1S,2R)-1-C-(indol-3-yl)glycerol 3-phosphate + L-serine = D-glyceraldehyde 3-phosphate + L-tryptophan + H2O [RHEA:10532]
